Organism: Durio zibethinus
Source: MapMan bin assignment (PLAZA 5.0)

Genes assigned to this bin (1):
- Duzib205G0763

MapMan bin: Chromatin organisation > DNA methylation > RNA-directed DNA methylation (RdDM) pathway > ssRNA polymerase (RDR2)
Identifier: 12.5.1.9
Parent bin: Chromatin organisation > DNA methylation > RNA-directed DNA methylation (RdDM) pathway
